Regulon: SapurV1A.0032s0340 targets
Species: Salix purpurea
Database: PlantRegMap
Method: promoter motif matches that lie in conserved elements or pass the FunTFBS conservation filter

Targets with a functional binding site (FunTFBS) (116):
SapurV1A.0901s0080, SapurV1A.0367s0220, SapurV1A.0053s0340, SapurV1A.0095s0630, SapurV1A.0069s0270, SapurV1A.0010s1050, SapurV1A.0308s0180, SapurV1A.0153s0360, SapurV1A.0276s0260, SapurV1A.0042s0630, SapurV1A.0189s0010, SapurV1A.0958s0170, SapurV1A.0042s0660, SapurV1A.2045s0020, SapurV1A.0007s0810, SapurV1A.0004s1300, SapurV1A.0106s0480, SapurV1A.1056s0060, SapurV1A.0034s0560, SapurV1A.0155s0190, SapurV1A.1916s0060, SapurV1A.0021s0140, SapurV1A.0204s0140, SapurV1A.0196s0390, SapurV1A.0139s0190,
SapurV1A.0001s1210, SapurV1A.0012s0610, SapurV1A.0874s0020, SapurV1A.0622s0070, SapurV1A.0176s0230, SapurV1A.0016s0230, SapurV1A.0265s0140, SapurV1A.0477s0160, SapurV1A.0005s1130, SapurV1A.0344s0280, SapurV1A.0554s0290, SapurV1A.0195s0320, SapurV1A.0012s0570, SapurV1A.0351s0060, SapurV1A.0041s0620, SapurV1A.0807s0060, SapurV1A.0081s0440, SapurV1A.0129s0500, SapurV1A.1361s0120, SapurV1A.0094s0480, SapurV1A.0208s0160, SapurV1A.0269s0220, SapurV1A.0124s0120, SapurV1A.1179s0050, SapurV1A.4138s0010,
SapurV1A.0033s0310, SapurV1A.1648s0020, SapurV1A.0088s0520, SapurV1A.0236s0230, SapurV1A.0162s0220, SapurV1A.2846s0010, SapurV1A.1388s0020, SapurV1A.1400s0020, SapurV1A.1318s0010, SapurV1A.0875s0050, SapurV1A.0149s0490, SapurV1A.0152s0250, SapurV1A.1463s0110, SapurV1A.0151s0070, SapurV1A.0923s0160, SapurV1A.0146s0050, SapurV1A.0126s0370, SapurV1A.0376s0140, SapurV1A.0055s0170, SapurV1A.1386s0010, SapurV1A.0691s0140, SapurV1A.0163s0470, SapurV1A.0004s0900, SapurV1A.0128s0420, SapurV1A.0251s0220,
SapurV1A.0009s0900, SapurV1A.1506s0040, SapurV1A.0214s0180, SapurV1A.0790s0090, SapurV1A.0332s0040, SapurV1A.0118s0320, SapurV1A.2466s0010, SapurV1A.0498s0130, SapurV1A.1311s0080, SapurV1A.0313s0020, SapurV1A.0036s0490, SapurV1A.0153s0530, SapurV1A.0292s0180, SapurV1A.2281s0010, SapurV1A.0619s0110, SapurV1A.0382s0100, SapurV1A.0179s0110, SapurV1A.0716s0010, SapurV1A.0347s0040, SapurV1A.1185s0070, SapurV1A.0131s0380, SapurV1A.0817s0060, SapurV1A.0191s0260, SapurV1A.0364s0250, SapurV1A.1332s0020,
SapurV1A.0456s0260, SapurV1A.1013s0080, SapurV1A.1237s0080, SapurV1A.0012s0670, SapurV1A.1078s0060, SapurV1A.0532s0140, SapurV1A.0080s0480, SapurV1A.3208s0030, SapurV1A.1977s0010, SapurV1A.0166s0120, SapurV1A.1095s0020, SapurV1A.0287s0220, SapurV1A.0059s0540, SapurV1A.0077s0180, SapurV1A.1119s0020, SapurV1A.0017s1030

Targets with a motif in a conserved element (206):
SapurV1A.0325s0200, SapurV1A.0554s0080, SapurV1A.0869s0170, SapurV1A.0555s0120, SapurV1A.1463s0030, SapurV1A.0645s0160, SapurV1A.0010s1250, SapurV1A.0056s0540, SapurV1A.0361s0310, SapurV1A.0379s0350, SapurV1A.0013s0400, SapurV1A.1640s0010, SapurV1A.0025s0150, SapurV1A.0988s0050, SapurV1A.0007s0150, SapurV1A.0825s0140, SapurV1A.0120s0400, SapurV1A.0218s0020, SapurV1A.0785s0090, SapurV1A.0134s0180, SapurV1A.0010s0270, SapurV1A.0869s0180, SapurV1A.0259s0130, SapurV1A.0532s0150, SapurV1A.0159s0010,
SapurV1A.3723s0010, SapurV1A.0043s0310, SapurV1A.0021s0660, SapurV1A.0720s0080, SapurV1A.0275s0180, SapurV1A.0806s0010, SapurV1A.0234s0030, SapurV1A.2597s0020, SapurV1A.0657s0040, SapurV1A.1273s0020, SapurV1A.0365s0110, SapurV1A.0695s0030, SapurV1A.0474s0260, SapurV1A.0209s0020, SapurV1A.0021s0300, SapurV1A.0937s0080, SapurV1A.0006s1260, SapurV1A.0320s0030, SapurV1A.0313s0140, SapurV1A.1023s0080, SapurV1A.0213s0250, SapurV1A.3302s0010, SapurV1A.0333s0240, SapurV1A.0245s0010, SapurV1A.1294s0020,
SapurV1A.0004s0080, SapurV1A.1244s0030, SapurV1A.1334s0070, SapurV1A.1543s0040, SapurV1A.0001s1150, SapurV1A.1110s0060, SapurV1A.0969s0040, SapurV1A.0903s0050, SapurV1A.0218s0440, SapurV1A.0021s0080, SapurV1A.0021s0460, SapurV1A.0439s0230, SapurV1A.0808s0110, SapurV1A.0243s0170, SapurV1A.0924s0030, SapurV1A.0045s0340, SapurV1A.0003s0170, SapurV1A.0001s0800, SapurV1A.0099s0140, SapurV1A.0396s0090, SapurV1A.0306s0260, SapurV1A.0115s0040, SapurV1A.0199s0040, SapurV1A.0220s0120, SapurV1A.0050s0450,
SapurV1A.0029s0600, SapurV1A.0402s0150, SapurV1A.0076s0320, SapurV1A.0133s0040, SapurV1A.0196s0080, SapurV1A.0362s0150, SapurV1A.0024s0790, SapurV1A.0233s0370, SapurV1A.0001s2370, SapurV1A.0001s0940, SapurV1A.0822s0080, SapurV1A.0087s0040, SapurV1A.0023s0380, SapurV1A.0721s0010, SapurV1A.0208s0050, SapurV1A.0048s0820, SapurV1A.0183s0070, SapurV1A.0026s0250, SapurV1A.0036s0600, SapurV1A.0581s0110, SapurV1A.0209s0010, SapurV1A.0034s0170, SapurV1A.0650s0050, SapurV1A.0750s0020, SapurV1A.0069s0290,
SapurV1A.0123s0280, SapurV1A.0855s0070, SapurV1A.1688s0020, SapurV1A.0262s0330, SapurV1A.0822s0070, SapurV1A.2621s0030, SapurV1A.0783s0180, SapurV1A.0041s0530, SapurV1A.0390s0250, SapurV1A.0212s0060, SapurV1A.0441s0110, SapurV1A.0620s0170, SapurV1A.0919s0120, SapurV1A.1350s0040, SapurV1A.0229s0160, SapurV1A.0388s0050, SapurV1A.0019s0040, SapurV1A.0590s0060, SapurV1A.0260s0170, SapurV1A.0668s0060, SapurV1A.0744s0190, SapurV1A.0067s0600, SapurV1A.0218s0360, SapurV1A.0711s0080, SapurV1A.0948s0150,
SapurV1A.0110s0280, SapurV1A.2987s0020, SapurV1A.0013s0970, SapurV1A.0390s0150, SapurV1A.0903s0060, SapurV1A.0027s0810, SapurV1A.0072s0350, SapurV1A.0099s0230, SapurV1A.2070s0020, SapurV1A.0043s0160, SapurV1A.0354s0030, SapurV1A.3072s0020, SapurV1A.2248s0010, SapurV1A.1001s0020, SapurV1A.0730s0010, SapurV1A.1052s0010, SapurV1A.0207s0230, SapurV1A.0249s0060, SapurV1A.0203s0220, SapurV1A.0112s0200, SapurV1A.0032s0290, SapurV1A.1245s0060, SapurV1A.0188s0520, SapurV1A.0249s0090, SapurV1A.0379s0010,
SapurV1A.0237s0130, SapurV1A.0045s0540, SapurV1A.0128s0430, SapurV1A.0746s0010, SapurV1A.0078s0420, SapurV1A.0914s0070, SapurV1A.0529s0150, SapurV1A.0004s0930, SapurV1A.0061s0720, SapurV1A.0051s0300, SapurV1A.2028s0010, SapurV1A.0319s0200, SapurV1A.1368s0080, SapurV1A.0602s0160, SapurV1A.0196s0430, SapurV1A.3550s0010, SapurV1A.1553s0020, SapurV1A.0806s0060, SapurV1A.0829s0130, SapurV1A.1730s0070, SapurV1A.0289s0310, SapurV1A.0634s0110, SapurV1A.1100s0100, SapurV1A.0258s0160, SapurV1A.0016s0700,
SapurV1A.0014s0880, SapurV1A.0042s0250, SapurV1A.0390s0280, SapurV1A.0079s0450, SapurV1A.0486s0190, SapurV1A.0298s0230, SapurV1A.0558s0150, SapurV1A.0010s0900, SapurV1A.0025s0920, SapurV1A.0037s0530, SapurV1A.0339s0020, SapurV1A.0870s0110, SapurV1A.0119s0060, SapurV1A.0120s0210, SapurV1A.0046s0260, SapurV1A.0142s0290, SapurV1A.0330s0090, SapurV1A.1464s0040, SapurV1A.0477s0130, SapurV1A.0320s0020, SapurV1A.0231s0350, SapurV1A.0091s0230, SapurV1A.3188s0010, SapurV1A.0441s0150, SapurV1A.2521s0020,
SapurV1A.0828s0030, SapurV1A.0162s0160, SapurV1A.0988s0090, SapurV1A.0166s0070, SapurV1A.0128s0340, SapurV1A.0024s0750
